Peptidoglycan recycling in Tepidimonas alkaliphilus

Class: Cell wall biogenesis. Proteins placed by automatic annotation (unreviewed entries).

Member: anhydro-N-acetylmuramic acid kinase (EC 2.7.1.170). Genes: anmK (Talka_01038, A0A554W989)
  1,6-anhydro-N-acetyl-beta-muramate + ATP + H2O = N-acetyl-D-muramate 6-phosphate + ADP + H(+) [RHEA:24952]
Member: UDP-N-acetylmuramate L-alanyl-gamma-D-glutamyl-meso-2,6-diaminoheptanedioate ligase (EC 6.3.2.45). Genes: mpl (Talka_01014, A0A554W969)
  UDP-N-acetyl-alpha-D-muramate + L-alanyl-gamma-D-glutamyl-meso-2,6-diaminopimelate + ATP = UDP-N-acetyl-alpha-D-muramoyl-L-alanyl-gamma-D-glutamyl-meso-2,6-diaminopimelate + ADP + phosphate + H(+) [RHEA:29563]
Other members. Genes: nagZ (Talka_01986, A0A554W544)
